Arabinose Metabolism in Yarrowia lipolytica CLIB122
Subsystem of iMK735 (YeastsModels), a genome-scale metabolic model of Yarrowia lipolytica CLIB122. It holds 3 reactions and 3 genes.

- D Arabinose + NAD+ -> D Arabinono 1 4 lactone + H + Nicotinamide adenine dinucleotide reduced in the cytosol. D arabinose 1 dehydrogenase NAD (EC 1.1.1.116), encoded by YALI0F30811g.
- D Arabinose + NADP+ -> D Arabinono 1 4 lactone + H + Nicotinamide adenine dinucleotide phosphate reduced in the cytosol. D arabinose 1 dehydrogenase NADP (EC 1.1.1.117), encoded by YALI0A15906g.
- L Arabinose + H + Nicotinamide adenine dinucleotide phosphate reduced -> L Arabinitol + NADP+ in the cytosol. arabinose reductase (EC 1.1.1.21), encoded by YALI0D07634g.